Selenocysteinyl-tRNA(Sec) biosynthesis in Coniella lustricola

Class: Aminoacyl-tRNA biosynthesis. Proteins placed by automatic annotation (unreviewed entries).

Other members. Genes: BD289DRAFT_364461 (A0A2T3ADQ6), BD289DRAFT_478810 (A0A2T3AL46)
